Cysteine and methionine metabolism - Pontibacillus chungwhensis
KEGG pathway pchu00270
Organism: Pontibacillus chungwhensis (Prokaryotes > Bacteria > Bacilli > Pontibacillus)
Derived from the reference map by orthology, which does not show that the pathway is active here.
Class: Metabolism > Amino acid metabolism

## Cysteine biosynthesis, methionine => cysteine (module M00609, complete in this genome)
(1) L-Methionine => S-Adenosyl-L-methionine. Orthophosphate + Diphosphate + S-Adenosyl-L-methionine <=> ATP + L-Methionine + H2O (R00177, EC 2.5.1.6). Catalysed by S-adenosylmethionine synthetase: metK (QNI29_16425).
(2) S-Adenosyl-L-methionine <=> S-Adenosyl-L-homocysteine (R10404, EC 2.1.1.-). Catalysed by putative AdoMet-dependent methyltransferase: QNI29_02070.
(3) S-Adenosyl-L-homocysteine => S-Ribosyl-L-homocysteine. S-Adenosyl-L-homocysteine + H2O <=> S-Ribosyl-L-homocysteine + Adenine (R00194, EC 3.2.2.9). Catalysed by adenosylhomocysteine nucleosidase: QNI29_07485, QNI29_08020, QNI29_13675, mtnN (QNI29_14930).
(4) S-Ribosyl-L-homocysteine => L-Homocysteine. S-Ribosyl-L-homocysteine <=> (S)-4,5-Dihydroxypentane-2,3-dione + L-Homocysteine (R01291, EC 4.4.1.21). Catalysed by S-ribosylhomocysteine lyase: QNI29_02075.
(5) L-Homocysteine => L-Cystathionine. O-Acetyl-L-serine + L-Homocysteine <=> L-Cystathionine + Acetate (R10305, EC 2.5.1.134). Catalysed by cystathionine beta-synthase (O-acetyl-L-serine): QNI29_02080.
(6) L-Cystathionine <=> L-Cysteine. L-Cystathionine + H2O <=> L-Cysteine + Ammonia + 2-Oxobutanoate (R01001, EC 4.4.1.1). Catalysed by cystathionine gamma-lyase / homocysteine desulfhydrase: QNI29_02085.

## Cysteine biosynthesis, serine => cysteine (module M00021, complete in this genome)
(1) L-Serine <=> O-Acetyl-L-serine. L-Serine + Acetyl-CoA <=> O-Acetyl-L-serine + CoA (R00586, EC 2.3.1.30). Catalysed by serine O-acetyltransferase: cysE (QNI29_00620).
(2) O-Acetyl-L-serine + Hydrogen sulfide => L-Cysteine. O-Acetyl-L-serine + Hydrogen sulfide <=> L-Cysteine + Acetate (R00897, EC 2.5.1.47). Catalysed by cysteine synthase: cysK (QNI29_00465), cysK (QNI29_20355).

## Methionine biosynthesis, aspartate => homoserine => methionine (module M00017, partly present)
(1) L-Aspartate => 4-Phospho-L-aspartate. ATP + L-Aspartate <=> ADP + 4-Phospho-L-aspartate (R00480, EC 2.7.2.4). Catalysed by aspartate kinase: dapG (QNI29_10245), QNI29_14100.
(2) 4-Phospho-L-aspartate => L-Aspartate 4-semialdehyde. L-Aspartate 4-semialdehyde + Orthophosphate + NADP+ <=> 4-Phospho-L-aspartate + NADPH + H+ (R02291, EC 1.2.1.11). Catalysed by aspartate-semialdehyde dehydrogenase: asd (QNI29_10240).
(3) L-Aspartate 4-semialdehyde <=> L-Homoserine. L-Homoserine + NAD+ <=> L-Aspartate 4-semialdehyde + NADH + H+ (R01773, EC 1.1.1.3). Catalysed by homoserine dehydrogenase: QNI29_05130, QNI29_12340. Alternatively: L-Homoserine + NADP+ <=> L-Aspartate 4-semialdehyde + NADPH + H+ (R01775, EC 1.1.1.3). Catalysed by homoserine dehydrogenase: QNI29_05130, QNI29_12340.
(4) L-Homoserine <=> O-Succinyl-L-homoserine. Succinyl-CoA + L-Homoserine <=> CoA + O-Succinyl-L-homoserine (R01777, EC 2.3.1.46). Catalysed by homoserine O-succinyltransferase/O-acetyltransferase: metA (QNI29_02210).
(5) O-Succinyl-L-homoserine => L-Cystathionine. O-Succinyl-L-homoserine + L-Cysteine <=> L-Cystathionine + Succinate (R03260, EC 2.5.1.48). Catalysed by cystathionine gamma-synthase: QNI29_07830.
(6) From the product of step 3: L-Homoserine => O-Phospho-L-homoserine. ATP + L-Homoserine <=> ADP + O-Phospho-L-homoserine (R01771, EC 2.7.1.39). Catalysed by homoserine kinase: thrB (QNI29_05140).
(7) O-Phospho-L-homoserine => L-Cystathionine. Reaction R13363. No gene is listed for this step.
(8) L-Cystathionine => L-Homocysteine. L-Cystathionine + H2O <=> L-Homocysteine + Ammonia + Pyruvate (R01286, EC 4.4.1.13). Catalysed by cysteine-S-conjugate beta-lyase: QNI29_16840.
(9) L-Homocysteine => L-Methionine. Reaction R00946 or R04405. No gene is listed for this step.

## Further reactions
* S-Adenosyl-L-methionine => S-Adenosylmethioninamine. S-Adenosyl-L-methionine + H+ <=> S-Adenosylmethioninamine + CO2 (R00178, EC 4.1.1.50). Catalysed by S-adenosylmethionine decarboxylase: speD (QNI29_15745).
* S-Adenosylmethioninamine => 5'-Methylthioadenosine. S-Adenosylmethioninamine + Putrescine <=> 5'-Methylthioadenosine + Spermidine (R01920, EC 2.5.1.16). Catalysed by spermidine synthase: QNI29_15905, speE (QNI29_19685).
* 5'-Methylthioadenosine => 5-Methylthio-D-ribose. 5'-Methylthioadenosine + H2O <=> Adenine + 5-Methylthio-D-ribose (R01401, EC 3.2.2.9). Catalysed by adenosylhomocysteine nucleosidase: QNI29_07485, QNI29_08020, QNI29_13675, mtnN.
* 5'-Methylthioadenosine => S-Methyl-5-thio-D-ribose 1-phosphate. 5'-Methylthioadenosine + Orthophosphate <=> Adenine + S-Methyl-5-thio-D-ribose 1-phosphate (R01402, EC 2.4.2.28). Catalysed by purine-nucleoside/S-methyl-5'-thioadenosine phosphorylase / adenosine deaminase: pgeF (QNI29_09565).
* 4-Methylthio-2-oxobutanoic acid <=> L-Methionine. L-Glutamine + 4-Methylthio-2-oxobutanoic acid <=> 2-Oxoglutaramate + L-Methionine (R12507, EC 2.6.1.117). Catalysed by L-glutamine---4-(methylsulfanyl)-2-oxobutanoate aminotransferase: QNI29_12130.
* L-Methionine => Methanethiol. L-Methionine + H2O <=> Methanethiol + Ammonia + 2-Oxobutanoate (R00654, EC 4.4.1.11). Catalysed by methionine-gamma-lyase: megL (QNI29_20240).
* Methanethiol => L-Methionine. O-Acetyl-L-homoserine + Methanethiol <=> L-Methionine + Acetate (R00651, EC 2.5.1.49). Catalysed by O-acetylhomoserine (thiol)-lyase: QNI29_12335.
* L-Homocysteine => L-Methionine. Betaine + L-Homocysteine <=> N,N-Dimethylglycine + L-Methionine (R02821, EC 2.1.1.5). Catalysed by betaine-homocysteine S-methyltransferase: QNI29_12900.
* L-Homocysteine => L-Methionine. S-Methyl-L-methionine + L-Homocysteine <=> 2 L-Methionine (R11063, EC 2.1.1.10). Catalysed by homocysteine S-methyltransferase: mmuM (QNI29_07375).
* L-Homoserine => O-Acetyl-L-homoserine. Acetyl-CoA + L-Homoserine <=> CoA + O-Acetyl-L-homoserine (R01776, EC 2.3.1.31). Catalysed by homoserine O-succinyltransferase/O-acetyltransferase: metA.
* O-Acetyl-L-homoserine => L-Homocysteine. O-Acetyl-L-homoserine + Hydrogen sulfide <=> L-Homocysteine + Acetate (R01287, EC 2.5.1.49). Catalysed by O-acetylhomoserine (thiol)-lyase: QNI29_12335.
* O-Acetyl-L-homoserine => L-Homocysteine. O-Acetyl-L-homoserine + Thiosulfate + Thioredoxin + H+ <=> L-Homocysteine + Sulfite + Thioredoxin disulfide + Acetate (R02026). Catalysed by cystathionine gamma-synthase: QNI29_07830; O-acetylhomoserine (thiol)-lyase: QNI29_12335.
* O-Acetyl-L-homoserine => L-Cystathionine. O-Acetyl-L-homoserine + L-Cysteine <=> L-Cystathionine + Acetate (R03217, EC 2.5.1.48). Catalysed by cystathionine gamma-synthase: QNI29_07830.
* O-Succinyl-L-homoserine => 2-Oxobutanoate. O-Succinyl-L-homoserine + H2O <=> 2-Oxobutanoate + Succinate + Ammonia (R00999, EC 2.5.1.48). Catalysed by cystathionine gamma-synthase: QNI29_07830.
* 2-Oxobutanoate <=> (S)-2-Aminobutanoate. (S)-2-Aminobutanoate + 2-Oxoglutarate <=> 2-Oxobutanoate + L-Glutamate (R10991, EC 2.6.1.42). Catalysed by branched-chain amino acid aminotransferase: ilvE (QNI29_07960).
* O-Succinyl-L-homoserine => L-Homocysteine. O-Succinyl-L-homoserine + Hydrogen sulfide <=> L-Homocysteine + Succinate (R01288, EC 2.5.1.48). Catalysed by cystathionine gamma-synthase: QNI29_07830.
* L-Cysteine <=> Pyruvate. L-Cysteine + H2O <=> Hydrogen sulfide + Pyruvate + Ammonia (R00782, EC 4.4.1.1, 4.4.1.13). Catalysed by cysteine-S-conjugate beta-lyase: QNI29_16840; cystathionine gamma-lyase / homocysteine desulfhydrase: QNI29_02085.
* L-Cysteine => 3-Sulfino-L-alanine. L-Cysteine + Oxygen <=> 3-Sulfino-L-alanine (R00893, EC 1.13.11.20). Catalysed by cysteine dioxygenase: QNI29_12470.
* 3-Sulfino-L-alanine => 3-Sulfinylpyruvate. 3-Sulfino-L-alanine + 2-Oxoglutarate <=> 3-Sulfinylpyruvate + L-Glutamate (R02619, EC 2.6.1.1). Catalysed by aspartate aminotransferase: QNI29_11380.
* Mercaptopyruvate => 3-Mercaptolactate. 3-Mercaptolactate + NAD+ <=> Mercaptopyruvate + NADH + H+ (R03104, EC 1.1.1.27). Catalysed by L-lactate dehydrogenase: QNI29_14460.
* Mercaptopyruvate => Pyruvate. Mercaptopyruvate + Thioredoxin <=> Hydrogen sulfide + Pyruvate + Thioredoxin disulfide (R03105, EC 2.8.1.2). Catalysed by thiosulfate/3-mercaptopyruvate sulfurtransferase: QNI29_11235.
* L-Cysteine <=> Mercaptopyruvate. L-Cysteine + 2-Oxoglutarate <=> Mercaptopyruvate + Glutamate (R00896, EC 2.6.1.1). Catalysed by aspartate aminotransferase: QNI29_11380.
* L-Cysteate <=> 3-Sulfopyruvate. L-Cysteate + 2-Oxoglutarate <=> 3-Sulfopyruvate + L-Glutamate (R02433, EC 2.6.1.1). Catalysed by aspartate aminotransferase: QNI29_11380.
* L-Cystine => Thiocysteine. L-Cystine + H2O <=> Pyruvate + Ammonia + Thiocysteine (R02408, EC 4.4.1.1, 4.4.1.13). Catalysed by cysteine-S-conjugate beta-lyase: QNI29_16840; cystathionine gamma-lyase / homocysteine desulfhydrase: QNI29_02085.
* L-Serine => Dehydroalanine. L-Serine <=> Dehydroalanine + H2O (R00590, EC 4.3.1.17). Catalysed by L-serine dehydratase: sdaAB (QNI29_09770), sdaAA (QNI29_09775).
* 3-Phosphonooxypyruvate <=> 3-Phospho-D-glycerate. 3-Phospho-D-glycerate + NAD+ <=> 3-Phosphonooxypyruvate + NADH + H+ (R01513, EC 1.1.1.95). Catalysed by D-3-phosphoglycerate dehydrogenase / 2-oxoglutarate reductase: serA (QNI29_12310), QNI29_17430.
* O-Phospho-L-serine => L-Cysteine. O-Phospho-L-serine + Hydrogen sulfide <=> L-Cysteine + Orthophosphate (R07274, EC 2.5.1.47). Catalysed by cysteine synthase: cysK.
* L-Methionine S-oxide => L-Methionine. L-Methionine + Thioredoxin disulfide + H2O <=> L-Methionine S-oxide + Thioredoxin (R02025, EC 1.8.4.14). Catalysed by L-methionine (R)-S-oxide reductase: QNI29_16035.
* (2R)-3-Sulfolactate <=> 3-Sulfopyruvate. (2R)-3-Sulfolactate + NAD+ <=> 3-Sulfopyruvate + NADH + H+ (R07136, EC 1.1.1.37). Catalysed by malate dehydrogenase: mdh (QNI29_15800).
* (2R)-3-Sulfolactate => HSO3- + Pyruvate. (2R)-3-Sulfolactate <=> Pyruvate + HSO3- (R07633, EC 4.4.1.24). Catalysed by (2R)-sulfolactate sulfo-lyase subunit alpha: QNI29_17410; (2R)-sulfolactate sulfo-lyase subunit beta: QNI29_17415.

## Modules complete in this genome
* Cysteine biosynthesis, serine => cysteine (M00021)
* Cysteine biosynthesis, methionine => cysteine (M00609)
